Pathway: Valine, leucine and isoleucine degradation - Nocardioides marmotae
KEGG pathway nmar00280
Organism: Nocardioides marmotae (Prokaryotes > Bacteria > Actinomycetota > Nocardioides)
The steps and any description are KEGG's general ones. This genome's genes are matched to them by orthology.
Only part of this genome's gene assignments is listed here.
Class: Metabolism > Amino acid metabolism

Propanoyl-CoA metabolism, propanoyl-CoA => succinyl-CoA (module M00741, partly present)
1) Propanoyl-CoA => (S)-Methylmalonyl-CoA. ATP + Propanoyl-CoA + HCO3- <=> ADP + Orthophosphate + (S)-Methylmalonyl-CoA (R01859, EC 6.4.1.3). Catalysed by propionyl-CoA/long-chain acyl-CoA carboxylase carboxyl transferase subunit: HPC71_16425.
2) (S)-Methylmalonyl-CoA <=> (R)-Methylmalonyl-CoA. (R)-Methylmalonyl-CoA <=> (S)-Methylmalonyl-CoA (R02765, EC 5.1.99.1). Catalysed by methylmalonyl-CoA/ethylmalonyl-CoA epimerase: mce (HPC71_14830).
3) (R)-Methylmalonyl-CoA <=> Succinyl-CoA (R00833, EC 5.4.99.2). Catalysed by methylmalonyl-CoA mutase: HPC71_16785.

Further reactions
- 4-Methyl-2-oxopentanoate + Thiamin diphosphate => 3-Methyl-1-hydroxybutyl-ThPP. 4-Methyl-2-oxopentanoate + Thiamin diphosphate <=> 3-Methyl-1-hydroxybutyl-ThPP + CO2 (R07601, EC 1.2.4.4). Catalysed by 2-oxoisovalerate dehydrogenase E1 component subunit alpha: pdhA (HPC71_19865); 2-oxoisovalerate dehydrogenase E1 component subunit beta: HPC71_19860; 2-oxoisovalerate dehydrogenase E1 component: HPC71_19710.
- 3-Methyl-1-hydroxybutyl-ThPP + Enzyme N6-(lipoyl)lysine <=> [Dihydrolipoyllysine-residue (2-methylpropanoyl)transferase] S-(3-methylbutanoyl)dihydrolipoyllysine + Thiamin diphosphate (R07602, EC 1.2.4.4). Catalysed by 2-oxoisovalerate dehydrogenase E1 component subunit alpha: pdhA; 2-oxoisovalerate dehydrogenase E1 component subunit beta: HPC71_19860; 2-oxoisovalerate dehydrogenase E1 component: HPC71_19710.
- Enzyme N6-(dihydrolipoyl)lysine => Enzyme N6-(lipoyl)lysine. Enzyme N6-(dihydrolipoyl)lysine + NAD+ <=> Enzyme N6-(lipoyl)lysine + NADH + H+ (R07618, EC 1.8.1.4). Catalysed by dihydrolipoyl dehydrogenase: lpdA (HPC71_13220), lpdA (HPC71_16560).
- (S)-3-Hydroxy-3-methylglutaryl-CoA => Acetoacetate. (S)-3-Hydroxy-3-methylglutaryl-CoA <=> Acetyl-CoA + Acetoacetate (R01360, EC 4.1.3.4). Catalysed by hydroxymethylglutaryl-CoA lyase: HPC71_00395.
- 3-Methyl-2-oxobutanoic acid + Thiamin diphosphate => 2-Methyl-1-hydroxypropyl-ThPP. 3-Methyl-2-oxobutanoic acid + Thiamin diphosphate <=> 2-Methyl-1-hydroxypropyl-ThPP + CO2 (R07599, EC 1.2.4.4). Catalysed by 2-oxoisovalerate dehydrogenase E1 component subunit alpha: pdhA; 2-oxoisovalerate dehydrogenase E1 component subunit beta: HPC71_19860; 2-oxoisovalerate dehydrogenase E1 component: HPC71_19710.
- 2-Methyl-1-hydroxypropyl-ThPP + Enzyme N6-(lipoyl)lysine <=> [Dihydrolipoyllysine-residue (2-methylpropanoyl)transferase] S-(2-methylpropanoyl)dihydrolipoyllysine + Thiamin diphosphate (R07600, EC 1.2.4.4). Catalysed by 2-oxoisovalerate dehydrogenase E1 component subunit alpha: pdhA; 2-oxoisovalerate dehydrogenase E1 component subunit beta: HPC71_19860; 2-oxoisovalerate dehydrogenase E1 component: HPC71_19710.
- (S)-3-Methyl-2-oxopentanoic acid + Thiamin diphosphate => 2-Methyl-1-hydroxybutyl-ThPP. (S)-3-Methyl-2-oxopentanoic acid + Thiamin diphosphate <=> 2-Methyl-1-hydroxybutyl-ThPP + CO2 (R07603, EC 1.2.4.4). Catalysed by 2-oxoisovalerate dehydrogenase E1 component subunit alpha: pdhA; 2-oxoisovalerate dehydrogenase E1 component subunit beta: HPC71_19860; 2-oxoisovalerate dehydrogenase E1 component: HPC71_19710.
- Enzyme N6-(lipoyl)lysine + 2-Methyl-1-hydroxybutyl-ThPP => [Dihydrolipoyllysine-residue (2-methylpropanoyl)transferase] S-(2-methylbutanoyl)dihydrolipoyllysine + Thiamin diphosphate. 2-Methyl-1-hydroxybutyl-ThPP + Enzyme N6-(lipoyl)lysine <=> [Dihydrolipoyllysine-residue (2-methylpropanoyl)transferase] S-(2-methylbutanoyl)dihydrolipoyllysine + Thiamin diphosphate (R07604, EC 1.2.4.4). Catalysed by 2-oxoisovalerate dehydrogenase E1 component subunit alpha: pdhA; 2-oxoisovalerate dehydrogenase E1 component subunit beta: HPC71_19860; 2-oxoisovalerate dehydrogenase E1 component: HPC71_19710.
- 2-Methylbut-2-enoyl-CoA => (2S,3S)-3-Hydroxy-2-methylbutanoyl-CoA. (2S,3S)-3-Hydroxy-2-methylbutanoyl-CoA <=> 2-Methylbut-2-enoyl-CoA + H2O (R04204, EC 4.2.1.17). Catalysed by enoyl-CoA hydratase: HPC71_13810, HPC71_15715; 3-hydroxyacyl-CoA dehydrogenase / enoyl-CoA hydratase / 3-hydroxybutyryl-CoA epimerase: HPC71_20240.
- (2S,3S)-3-Hydroxy-2-methylbutanoyl-CoA <=> 2-Methylacetoacetyl-CoA. (2S,3S)-3-Hydroxy-2-methylbutanoyl-CoA + NAD+ <=> 2-Methylacetoacetyl-CoA + NADH + H+ (R04203, EC 1.1.1.35). Catalysed by 3-hydroxyacyl-CoA dehydrogenase / enoyl-CoA hydratase / 3-hydroxybutyryl-CoA epimerase: HPC71_20240.
- Acetyl-CoA <=> Acetoacetyl-CoA. 2 Acetyl-CoA <=> CoA + Acetoacetyl-CoA (R00238, EC 2.3.1.9). Catalysed by acetyl-CoA C-acetyltransferase: HPC71_02540, HPC71_06270, HPC71_09000, HPC71_09600, HPC71_09650, HPC71_09670, HPC71_14825, HPC71_20245.
- 2-Methylprop-2-enoyl-CoA => (S)-3-Hydroxyisobutyryl-CoA. 2-Methylprop-2-enoyl-CoA + H2O <=> (S)-3-Hydroxyisobutyryl-CoA (R04224, EC 4.2.1.17). Catalysed by enoyl-CoA hydratase: HPC71_13810, HPC71_15715; 3-hydroxyacyl-CoA dehydrogenase / enoyl-CoA hydratase / 3-hydroxybutyryl-CoA epimerase: HPC71_20240.
- (S)-3-Hydroxyisobutyrate <=> (S)-Methylmalonate semialdehyde. (S)-3-Hydroxyisobutyrate + NAD+ <=> (S)-Methylmalonate semialdehyde + NADH + H+ (R05066, EC 1.1.1.31). Catalysed by 3-hydroxyisobutyrate dehydrogenase: mmsB (HPC71_13805).
- (S)-Methylmalonate semialdehyde => Methylmalonate. (S)-Methylmalonate semialdehyde + NAD+ + H2O <=> Methylmalonate + NADH + H+ (R03869, EC 1.2.1.3). Catalysed by aldehyde dehydrogenase (NAD+): HPC71_17080.
- 3-Methylcrotonyl-CoA <=> 3-Hydroxyisovaleryl-CoA. 3-Hydroxyisovaleryl-CoA <=> 3-Methylcrotonyl-CoA + H2O (R04137, EC 4.2.1.17). Catalysed by enoyl-CoA hydratase: HPC71_13810, HPC71_15715; 3-hydroxyacyl-CoA dehydrogenase / enoyl-CoA hydratase / 3-hydroxybutyryl-CoA epimerase: HPC71_20240.
- Acetoacetate <=> Acetoacetyl-CoA. Succinyl-CoA + Acetoacetate <=> Succinate + Acetoacetyl-CoA (R00410, EC 2.8.3.5). Catalysed by 3-oxoacid CoA-transferase subunit A: HPC71_15495; 3-oxoacid CoA-transferase subunit B: HPC71_15490.
- L-3-Aminoisobutanoate <=> (S)-Methylmalonate semialdehyde. L-3-Aminoisobutanoate + 2-Oxoglutarate <=> (S)-Methylmalonate semialdehyde + L-Glutamate (R04188, EC 2.6.1.22). Catalysed by 4-aminobutyrate aminotransferase / (S)-3-amino-2-methylpropionate transaminase / 5-aminovalerate transaminase: gabT (HPC71_07315).
